Pyrimidine catabolism in Dokdonia pacifica DSM 25597
Subsystem of EMBL GEMs Dokdonia pacifica DSM 25597, a genome-scale metabolic model of Dokdonia pacifica DSM 25597. It holds 3 reactions and 2 genes.
The model file names no subsystems; reactions are grouped by the subsystem or pathway that their identifiers have in BiGG, VMH, KEGG or MetaCyc, so a group may be only a fragment of its pathway.

1. Dihydropyrimidinase (5,6-dihydrouracil), EC 3.5.2.2
   5,6-dihydrouracil + H2O → H+ + N-Carbamoyl-beta-alanine  (cytosol)

2. B-ureidopropionase, EC 3.5.1.6
   2 H+ + H2O + N-Carbamoyl-beta-alanine → Beta-Alanine + CO2 + Ammonium  (cytosol)
   Genes: WP_089371382.1

3. Dihydrouracil dehydrogenase (NADP), EC 1.3.1.2
   5,6-dihydrouracil + NADP+ ⇌ H+ + NADPH + Uracil  (cytosol)
   Genes: WP_089372183.1